Pathway: Polyketide sugar unit biosynthesis - Candidatus Endoriftia persephonae
KEGG pathway eps00523
Organism: Candidatus Endoriftia persephonae (Prokaryotes > Bacteria > other Gammaproteobacteria > Endoriftia)
Derived from the reference map by orthology, which does not show that the pathway is active here.
Only part of this genome's gene assignments is listed here.
Class: Metabolism > Metabolism of terpenoids and polyketides

## dTDP-L-Rha biosynthesis, Glc-1P => dTDP-L-Rha (module M00793, complete in this genome)
(1) D-Glucose 1-phosphate => dTDP-glucose. dTTP + D-Glucose 1-phosphate <=> Diphosphate + dTDP-glucose (R02328, EC 2.7.7.24). Catalysed by glucose-1-phosphate thymidylyltransferase: rfbA (L0Y14_06025).
(2) dTDP-glucose => dTDP-4-oxo-6-deoxy-D-glucose. dTDP-glucose <=> dTDP-4-oxo-6-deoxy-D-glucose + H2O (R06513, EC 4.2.1.46). Catalysed by dTDP-glucose 4,6-dehydratase: rfbB (L0Y14_06020).
(3) dTDP-4-oxo-6-deoxy-D-glucose <=> dTDP-4-dehydro-beta-L-rhamnose (R06514, EC 5.1.3.13). Catalysed by dTDP-4-dehydrorhamnose 3,5-epimerase: rfbC (L0Y14_06030).
(4) dTDP-4-dehydro-beta-L-rhamnose => dTDP-L-rhamnose. dTDP-L-rhamnose + NADP+ <=> dTDP-4-dehydro-beta-L-rhamnose + NADPH + H+ (R02777, EC 1.1.1.133). Catalysed by dTDP-4-dehydrorhamnose reductase: rfbD (L0Y14_06035).

## Modules complete in this genome
dTDP-L-Rha biosynthesis, Glc-1P => dTDP-L-Rha (M00793)
